Nitrate reduction (assimilation) in Paraphaeosphaeria sporulosa

Class: Nitrogen metabolism. Proteins placed by automatic annotation (unreviewed entries).

Member: nitrite reductase [NAD(P)H] (EC 1.7.1.4); nitrite reductase (NADH) (EC 1.7.1.15). Genes: CC84DRAFT_1229668 (A0A177C027)
  NH4(+) + 3 NAD(+) + 2 H2O = nitrite + 3 NADH + 5 H(+) [RHEA:24628]
  NH4(+) + 3 NADP(+) + 2 H2O = nitrite + 3 NADPH + 5 H(+) [RHEA:24632]
